Jasmonic acid biosynthesis

Organism: Vigna radiata
Source: Plant Reactome R-VRA-1119332; GO: jasmonic acid biosynthetic process (GO:0009695)

Inferred computationally, by protein orthology, from the curated rice pathway; names of forms and residue numbers follow that pathway's proteins.

Part of: Hormone signaling, transport, and metabolism

Steps, following the curated links (steps without a link are placed after those that make their inputs):

1. a phosphatidylcholine+H2O->a 1-acyl-2-lyso-glycerophosphocholine+linolenate
Reaction: PC + H2O => 1-acylglycerophosphocholine + ALA
Compartment: cytosol
Enzyme or catalyst: LOC106764316, A2-type glycerophospholipase activity (EC 3.1.1.4)
Where:
  PC = 1,2-diacyl-sn-glycero-3-phosphocholine
  ALA = alpha-linolenic acid
Leads to: step 2

2. O2+linolenate->13-HPOT
Reaction: ALA + O2 => 13-HPOT
Compartment: cytosol
Enzyme or catalyst: Linoleate 13S-lipoxygenase., linoleate 13S-lipoxygenase activity (EC 1.13.11.12)
Where:
  13-HPOT = (9Z,11E,13S,15Z)-13-hydroperoxyoctadeca-9,11,15-trienoic acid
  Linoleate 13S-lipoxygenase. = any of Homologues of lipoxygenase protein (LOC_OS03G08220.1), LOC106756179
  Homologues of lipoxygenase protein (LOC_OS03G08220.1) = any of LOC106766401, LOC106760016, LOC106774964, LOC106774108

3. Allene-oxide cyclase
Reaction: 12,13(S)-epoxylinolenate => 12-oxo-cis-10,15-phytodienoate
Compartment: cytosol
Enzyme or catalyst: LOC106758100, allene-oxide cyclase activity (EC 5.3.99.6)
Where:
  12,13(S)-epoxylinolenate = (9Z,13S,15Z)-12,13-epoxyoctadeca-9,11,15-trienoic acid
  12-oxo-cis-10,15-phytodienoate = (15Z)-12-oxophyto-10,15-dienoic acid

Members (7): LOC106756179, LOC106758100, LOC106760016, LOC106764316, LOC106766401, LOC106774108, LOC106774964